Organism: Cenchrus purpureus
Source: MapMan bin assignment (PLAZA 5.0)

Genes assigned to this bin (6):
GWHGAORA002849 GWHGAORA022512 GWHGAORA037817 GWHGAORA061105 GWHGAORA061107 GWHGAORA062112

MapMan bin: RNA biosynthesis > RNA polymerase II-dependent transcription > RNA polymerase-II phosphorylation/dephosphorylation > group-II phosphatase
Identifier: 15.3.2.3
Parent bin: RNA biosynthesis > RNA polymerase II-dependent transcription > RNA polymerase-II phosphorylation/dephosphorylation
